Organism: Oryza sativa Japonica Group

Receptors in cell-cell communication lists:
- Os03g0793800: listed by PlantPhoneDB; from orthologs

Ligand: Os07g0599900